L-proline biosynthesis in Arthrobotrys flagrans

Class: Amino-acid biosynthesis. Proteins placed by automatic annotation (unreviewed entries).

Sub-pathway: L-glutamate 5-semialdehyde from L-glutamate
Step 2 of 2: glutamate-5-semialdehyde dehydrogenase (EC 1.2.1.41). Genes: DFL_002053 (A0A437A9L7)
  L-glutamate 5-semialdehyde + phosphate + NADP(+) = L-glutamyl 5-phosphate + NADPH + H(+) [RHEA:19541]

Sub-pathway: L-glutamate 5-semialdehyde from L-ornithine
Step 1 of 1: ornithine aminotransferase (EC 2.6.1.13). Genes: DFL_007922 (A0A436ZXR3)
  a 2-oxocarboxylate + L-ornithine = L-glutamate 5-semialdehyde + an L-alpha-amino acid [RHEA:13877]

Sub-pathway: L-proline from L-glutamate 5-semialdehyde
Step 1 of 1: pyrroline-5-carboxylate reductase (EC 1.5.1.2). Genes: DFL_003944 (A0A437A3K8)
  L-proline + NADP(+) = (S)-1-pyrroline-5-carboxylate + NADPH + 2 H(+) [RHEA:14109]
